# Naphthalene degradation - Kocuria rosea
KEGG pathway krs00626
Organism: Kocuria rosea (Prokaryotes > Bacteria > Actinomycetota > Kocuria)
The steps and any description are KEGG's general ones. This genome's genes are matched to them by orthology.
Class: Metabolism > Xenobiotics biodegradation and metabolism

## Reactions
* 1-Hydroxymethylnaphthalene => 1-Naphthaldehyde. 1-Hydroxymethylnaphthalene + NAD+ <=> 1-Naphthaldehyde + NADH + H+ (R06917, EC 1.1.1.1). Catalysed by alcohol dehydrogenase, propanol-preferring: EQG70_16005, adhP (EQG70_12275).
* (2-Naphthyl)methanol => 2-Naphthaldehyde. (2-Naphthyl)methanol + NAD+ <=> 2-Naphthaldehyde + NADH + H+ (R06927, EC 1.1.1.1). Catalysed by alcohol dehydrogenase, propanol-preferring: EQG70_16005, adhP.

## Compounds on the reference map, across all species
Catechol; Succinyl-CoA; 2,5-Dihydroxybenzoate; Salicylate; Naphthalene; (2-Naphthyl)methanol; 2,3-Dihydroxytoluene; Naphthalene-1,2-diol; 1-Hydroxy-2-naphthoate; cis-1,2-Dihydronaphthalene-1,2-diol; Salicylaldehyde; trans-o-Hydroxybenzylidenepyruvate; 2-Hydroxychromene-2-carboxylate; 4-Methylcatechol; 1-Methylnaphthalene; cis-1,2-Dihydroxy-1,2-dihydro-8-methylnaphthalene; 1,2-Dihydroxy-8-methylnaphthalene; 2-Hydroxy-8-methylchromene-2-carboxylate; 2-Hydroxy-3-methylbenzalpyruvate; 3-Methylsalicylaldehyde; 3-Methylsalicylate; 1-Hydroxymethylnaphthalene; 1-Naphthaldehyde; 1-Naphthoic acid; cis-1,2-Dihydroxy-1,2-dihydro-8-carboxynaphthalene; 1,2-Dihydroxy-8-carboxynaphthalene; 2-Carboxy-2-hydroxy-8-carboxychromene; 2-Hydroxy-3-carboxybenzalpyruvate; 3-Formylsalicylic acid; 2-Hydroxyisophthalic acid; 2-Methylnaphthalene; 2-Naphthaldehyde; 4-Formylsalicylic acid; 2-Naphthoic acid; cis-1,2-Dihydroxy-1,2-dihydro-7-methylnaphthalene; 4-Methylsalicylate; cis-1,2-Dihydroxy-1,2-dihydro-7-hydroxymethylnaphthalene; 1,2-Dihydroxy-7-hydroxymethylnaphthalene; 2-Hydroxy-7-hydroxymethylchromene-2-carboxylate; 2-Hydroxy-4-hydroxymethylbenzalpyruvate; 4-Hydroxymethylsalicylaldehyde; 4-Hydroxymethylsalicylate; 4-Hydroxymethylcatechol; 5,6,7,8-Tetrahydro-2-naphthoic acid; cis-2-Carboxycyclohexyl-acetic acid; Decahydro-2-naphthoic acid; Tetralin; 2-Naphtylmethylsuccinic acid; Naphthyl-2-methyl-succinyl-CoA; Naphthyl-2-methylene-succinyl-CoA; Naphthyl-2-hydroxymethyl-succinyl CoA; Naphthyl-2-oxomethyl-succinyl-CoA; 2-Naphthoyl-CoA; 1,6-Naphthalenedisulfonic acid; 2,6-Naphthalenedisulfonic acid; 1,2-Dihydroxynaphthalene-6-sulfonate; (Z)-4-(2-Hydroxy-5-sulfonatophenyl)-2-oxo-3-butenoate; 5-Sulfosalicylate; 1-Naphthalenesulfonic acid; 2-Naphthalenesulfonic acid

## Related pathways
* Tyrosine metabolism; Benzoate degradation; Xylene degradation
